Propanoate metabolism - Agromyces soli
KEGG pathway asoi00640
Organism: Agromyces soli (Prokaryotes > Bacteria > Actinomycetota > Agromyces)
Derived from the reference map by orthology, which does not show that the pathway is active here.
Class: Metabolism > Carbohydrate metabolism

## Reactions
* Propanoyl-CoA <=> Propenoyl-CoA. Propanoyl-CoA + Oxygen <=> Propenoyl-CoA + Hydrogen peroxide (R12356, EC 1.3.3.6). Catalysed by acyl-CoA oxidase: MTP13_08480.
* 3-Oxopropanoate => Acetyl-CoA. 3-Oxopropanoate + CoA + NAD+ <=> Acetyl-CoA + CO2 + NADH + H+ (R00705, EC 1.2.1.18, 1.2.1.27). Catalysed by malonate-semialdehyde dehydrogenase (acetylating) / methylmalonate-semialdehyde dehydrogenase: MTP13_01580, MTP13_06370.
* 3-Oxopropanoate => Acetyl-CoA. 3-Oxopropanoate + CoA + NADP+ <=> Acetyl-CoA + CO2 + NADPH + H+ (R00706, EC 1.2.1.18). Catalysed by malonate-semialdehyde dehydrogenase (acetylating) / methylmalonate-semialdehyde dehydrogenase: MTP13_01580, MTP13_06370.
* Propanoyl-CoA => (S)-Methylmalonyl-CoA. ATP + Propanoyl-CoA + HCO3- <=> ADP + Orthophosphate + (S)-Methylmalonyl-CoA (R01859, EC 6.4.1.3). Catalysed by acetyl-CoA/propionyl-CoA/long-chain acyl-CoA carboxylase, biotin carboxylase, biotin carboxyl carrier protein: MTP13_17410; propionyl-CoA/long-chain acyl-CoA carboxylase carboxyl transferase subunit: MTP13_17375.
* 2-Methylcitrate => (Z)-But-2-ene-1,2,3-tricarboxylate. 2-Methylcitrate <=> (Z)-But-2-ene-1,2,3-tricarboxylate + H2O (R04424, EC 4.2.1.79). Catalysed by 2-methylcitrate dehydratase: MTP13_03680.
* (2S,3R)-3-Hydroxybutane-1,2,3-tricarboxylate <=> Succinate. (2S,3R)-3-Hydroxybutane-1,2,3-tricarboxylate <=> Pyruvate + Succinate (R00409, EC 4.1.3.30). Catalysed by methylisocitrate lyase: prpB (MTP13_03675).
* Propanoyl-CoA <=> Propionyladenylate. Propionyladenylate + CoA <=> AMP + Propanoyl-CoA (R00926, EC 6.2.1.1). Catalysed by acetyl-CoA synthetase: acs (MTP13_10645).
* Propionyladenylate <=> Propanoate. ATP + Propanoate <=> Diphosphate + Propionyladenylate (R01354, EC 6.2.1.1). Catalysed by acetyl-CoA synthetase: acs.
* Propanoyl phosphate <=> Propanoyl-CoA. Propanoyl-CoA + Orthophosphate <=> Propanoyl phosphate + CoA (R00921, EC 2.3.1.8). Catalysed by phosphate acetyltransferase: pta (MTP13_10385).
* Thiamin diphosphate + 2-Oxobutanoate => 2-(alpha-Hydroxypropyl)thiamine diphosphate. 2-Oxobutanoate + Thiamin diphosphate <=> 2-(alpha-Hydroxypropyl)thiamine diphosphate + CO2 (R10996, EC 1.2.4.4). Catalysed by 2-oxoisovalerate dehydrogenase E1 component subunit alpha: MTP13_04930, pdhA (MTP13_14020), pdhA (MTP13_16065); 2-oxoisovalerate dehydrogenase E1 component subunit beta: MTP13_04935, MTP13_14015, MTP13_16060.
* 2-(alpha-Hydroxypropyl)thiamine diphosphate + Enzyme N6-(lipoyl)lysine <=> Enzyme N6-(S-propyldihydrolipoyl)lysine + Thiamin diphosphate (R10997, EC 1.2.4.4). Catalysed by 2-oxoisovalerate dehydrogenase E1 component subunit alpha: MTP13_04930, pdhA; 2-oxoisovalerate dehydrogenase E1 component subunit beta: MTP13_04935, MTP13_14015, MTP13_16060.
* Enzyme N6-(S-propyldihydrolipoyl)lysine => Enzyme N6-(dihydrolipoyl)lysine + Propanoyl-CoA. Propanoyl-CoA + Enzyme N6-(dihydrolipoyl)lysine <=> CoA + Enzyme N6-(S-propyldihydrolipoyl)lysine (R10998, EC 2.3.1.168). Catalysed by 2-oxoisovalerate dehydrogenase E2 component (dihydrolipoyl transacylase): MTP13_04940, MTP13_14010, MTP13_16055.
* Enzyme N6-(dihydrolipoyl)lysine => Enzyme N6-(lipoyl)lysine. Enzyme N6-(dihydrolipoyl)lysine + NAD+ <=> Enzyme N6-(lipoyl)lysine + NADH + H+ (R07618, EC 1.8.1.4). Catalysed by dihydrolipoyl dehydrogenase: lpdA (MTP13_14515).
* Propanoate <=> Propanoyl phosphate. ATP + Propanoate <=> ADP + Propanoyl phosphate (R01353, EC 2.7.2.1). Catalysed by acetate kinase: MTP13_10390.
* beta-Alanine <=> 3-Oxopropanoate. beta-Alanine + 2-Oxoglutarate <=> 3-Oxopropanoate + L-Glutamate (R00908, EC 2.6.1.19). Catalysed by 4-aminobutyrate aminotransferase: MTP13_02955; 4-aminobutyrate aminotransferase / (S)-3-amino-2-methylpropionate transaminase / 5-aminovalerate transaminase: gabT (MTP13_01860), gabT (MTP13_16515).
* Acetyl-CoA => Malonyl-CoA. ATP + Acetyl-CoA + HCO3- <=> ADP + Orthophosphate + Malonyl-CoA (R00742, EC 6.4.1.2). Catalysed by acetyl-CoA/propionyl-CoA/long-chain acyl-CoA carboxylase, biotin carboxylase, biotin carboxyl carrier protein: MTP13_17410.
* (S)-Methylmalonate semialdehyde => Propanoyl-CoA. (S)-Methylmalonate semialdehyde + CoA + NAD+ <=> Propanoyl-CoA + CO2 + NADH + H+ (R00935, EC 1.2.1.27). Catalysed by malonate-semialdehyde dehydrogenase (acetylating) / methylmalonate-semialdehyde dehydrogenase: MTP13_01580, MTP13_06370.
* Succinate <=> Succinyl-CoA. ATP + Succinate + CoA <=> ADP + Orthophosphate + Succinyl-CoA (R00405, EC 6.2.1.5). Catalysed by succinyl-CoA synthetase alpha subunit: sucD (MTP13_09670); succinyl-CoA synthetase beta subunit: sucC (MTP13_09665).
* 2-Hydroxybutanoic acid <=> 2-Oxobutanoate. 2-Hydroxybutanoic acid + NAD+ <=> 2-Oxobutanoate + NADH + H+ (R01000, EC 1.1.1.27). Catalysed by L-lactate dehydrogenase: MTP13_09600.

## Modules complete in this genome
* Methylcitrate cycle (M00982)
